Glyoxylate and dicarboxylate metabolism in Bacteroides stercorirosoris (metagenomic species pangenome msp_1737)
Subsystem of Gut microbiome atlas model msp_1737, a genome-scale metabolic model of Bacteroides stercorirosoris (metagenomic species pangenome msp_1737). It holds 10 reactions.
The model file names no subsystems; reactions are grouped by the subsystem or pathway that their identifiers have in BiGG, VMH, KEGG or MetaCyc, so a group may be only a fragment of its pathway.

1. hydrogen-peroxide:hydrogen-peroxide oxidoreductase (rxn00006), EC 1.11.1.6
   2 H2O2 => 2 H2O + O2  (cytosol)

2. 4-Hydroxy-2-oxoglutarate glyoxylate-lyase (rxn00328), EC 4.1.3.16, 4.1.1.3, 4.1.2.14
   4-Hydroxy-2-oxoglutarate => Pyruvate + Glyoxalate  (cytosol)

3. Glycolate:NAD+ oxidoreductase (rxn00512), EC 1.1.1.26, 1.1.1.29
   NADH + Glyoxalate + H+ => NAD + Glycolate  (cytosol)

4. (S)-2-Hydroxy-acid:oxygen 2-oxidoreductase (rxn00333), EC 1.1.3.15
   O2 + Glycolate => H2O2 + Glyoxalate  (cytosol)

5. Formate:NAD+ oxidoreductase (rxn00371), EC 1.2.1.2
   NAD + Formate => NADH + CO2  (cytosol)

6. glycine synthase (rxn00908), EC 2.1.2.10
   NAD + Glycine + Tetrahydrofolate <=> NADH + CO2 + NH3 + 5-10-Methylenetetrahydrofolate  (cytosol)

7. 2-Phosphoglycolate phosphohydrolase (rxn00980), EC 3.1.3.18
   H2O + 2-Phosphoglycolate => Phosphate + H+ + Glycolate  (cytosol)

8. Glycol:NAD+ oxidoreductase (rxn01305), EC 1.1.1.77
   NAD + 1,2-Ethanediol <=> NADH + H+ + Glycolaldehyde  (cytosol)

9. glycolaldehyde:NAD+ oxidoreductase (rxn00979), EC 1.2.1.21
   H2O + NAD + Glycolaldehyde => NADH + 2 H+ + Glycolate  (cytosol)

10. L-Glutamate:ferredoxin oxidoreductase (transaminating) (rxn12822), EC 1.4.7.1
   2-Oxoglutarate + L-Glutamine + 2 H+ + 2 Reducedferredoxin => 2 L-Glutamate + 2 Oxidizedferredoxin  (cytosol)